Purine nucleotide biosynthesis in Tatumella morbirosei

Class: Purine metabolism. Proteins placed by automatic annotation (unreviewed entries).

Other members. Genes: purR (HA49_11645, A0A095UEK0)
